# Amino acid metabolism > degradation > branched-chain amino acid > branched-chain alpha-keto acid dehydrogenase complex > lipoamide acyltransferase component E2

Organism: Carpinus fangiana
Source: MapMan bin assignment (PLAZA 5.0)

Genes assigned to this bin (2):
- Cfa024475
- Cfa014702

Identifier: 4.2.7.2.2
Parent bin: Amino acid metabolism > degradation > branched-chain amino acid > branched-chain alpha-keto acid dehydrogenase complex
